Pathway: Sphingolipid metabolism - Streptomyces actuosus
KEGG pathway sact00600
Organism: Streptomyces actuosus (Prokaryotes > Bacteria > Actinomycetota > Streptomyces)
Derived from the reference map by orthology, which does not show that the pathway is active here.
Only part of this genome's gene assignments is listed here.
Class: Metabolism > Lipid metabolism

Reactions
  Digalactosylceramide => Galactosylceramide. Digalactosylceramide + H2O <=> Galactosylceramide + D-Galactose (R04019, EC 3.2.1.22). Catalysed by alpha-galactosidase: DMT42_01310, DMT42_04430, DMT42_35850.
  Glucosylceramide => N-Acylsphingosine. Glucosylceramide + H2O <=> D-Glucose + N-Acylsphingosine (R01498, EC 3.2.1.45). Catalysed by glucosylceramidase: DMT42_27600.
  Lactosylceramide => Glucosylceramide. Lactosylceramide + H2O <=> Glucosylceramide + D-Galactose (R03355, EC 3.2.1.23). Catalysed by beta-galactosidase: DMT42_30260, DMT42_31135, DMT42_34890.
  Gangliotriaosylceramide-II3 sulfate => Lactosylceramide sulfate. Gangliotriaosylceramide-II3 sulfate + H2O <=> Lactosylceramide sulfate + N-Acetyl-D-galactosamine (R12963, EC 3.2.1.52). Catalysed by hexosaminidase: DMT42_01885, DMT42_14675, DMT42_15430, DMT42_24190.
  Globoside => alpha-D-Galactosyl-(1->4)-beta-D-galactosyl-(1->4)-beta-D-glucosyl-(1<->1)-ceramide. alpha-D-Galactosyl-(1->4)-beta-D-galactosyl-(1->4)-beta-D-glucosyl-(1<->1)-ceramide + N-Acetyl-D-galactosamine <=> Globoside + H2O (R04184, EC 3.2.1.52). Catalysed by hexosaminidase: DMT42_01885, DMT42_14675, DMT42_15430, DMT42_24190.
  alpha-D-Galactosyl-(1->4)-beta-D-galactosyl-(1->4)-beta-D-glucosyl-(1<->1)-ceramide => Lactosylceramide. alpha-D-Galactosyl-(1->4)-beta-D-galactosyl-(1->4)-beta-D-glucosyl-(1<->1)-ceramide + H2O <=> D-Galactose + Lactosylceramide (R03618, EC 3.2.1.22). Catalysed by alpha-galactosidase: DMT42_01310, DMT42_04430, DMT42_35850.
  N-Acetyl-D-galactosaminyl-(N-acetylneuraminyl)-D-galactosyl-D-glucosylceramide => GM3. N-Acetyl-D-galactosaminyl-(N-acetylneuraminyl)-D-galactosyl-D-glucosylceramide + H2O <=> GM3 + N-Acetyl-D-galactosamine (R04586, EC 3.2.1.52). Catalysed by hexosaminidase: DMT42_01885, DMT42_14675, DMT42_15430, DMT42_24190.
  GA2 => Lactosylceramide. GA2 + H2O <=> Lactosylceramide + N-Acetyl-D-galactosamine (R03492, EC 3.2.1.52). Catalysed by hexosaminidase: DMT42_01885, DMT42_14675, DMT42_15430, DMT42_24190.
  D-Glucosylsphingosine => Sphingosine. D-Glucosylsphingosine + H2O <=> D-Glucose + Sphingosine (R13178, EC 3.2.1.45). Catalysed by glucosylceramidase: DMT42_27600.
